Organism: Rattus norvegicus (translated from human by orthology)
Modification: phosphorylation
Evidence: text mining, prediction, high-throughput screens or automatic expansion of pathway diagrams; not curated as such by hand; the effect may be indirect

Proteins and sites reported downstream:
- Camk1: Thr177 [Reactome]
- Camk2b: Thr287 [Reactome]
- Camk2d: Thr287 [Reactome]
- Camk2g: Thr287 [Reactome]

Upstream protein: Ppm1f
Protein name: Protein phosphatase 1F